Phosphatidylethanolamine biosynthesis in Dickeya poaceiphila

Class: Phospholipid metabolism. Proteins placed by automatic annotation (unreviewed entries).

Sub-pathway: phosphatidylethanolamine from CDP-diacylglycerol
Step 2 of 2: phosphatidylserine decarboxylase (EC 4.1.1.65). Genes: psd (Dpoa569_0000487, A0A5B8HGF9)
  a 1,2-diacyl-sn-glycero-3-phospho-L-serine + H(+) = a 1,2-diacyl-sn-glycero-3-phosphoethanolamine + CO2 [RHEA:20828]
